# LPERR10G00510 targets (part 1 of 3)

Organism: Leersia perrieri
Source: PlantRegMap
Method: promoter scan with the factor's binding motif, no further support

Genes with the motif in their promoter (5877):
LPERR09G05100, LPERR07G13080, LPERR06G20740, LPERR08G04130, LPERR01G22750, LPERR11G15910, EPlLPEG00000000113, LPERR10G03360, LPERR05G04400, LPERR08G04820, LPERR06G04750, LPERR08G06230, LPERR01G03350, LPERR07G11910, LPERR03G23690, LPERR02G11660, LPERR09G01630, EPlLPEG00000001239, LPERR03G27950, LPERR09G13560, LPERR10G02090, LPERR04G19770, LPERR04G25700, LPERR05G00060, LPERR10G14840,
LPERR11G17080, LPERR05G12100, LPERR07G11790, LPERR03G08910, LPERR06G02290, LPERR02G29720, LPERR06G00100, LPERR09G06120, LPERR10G08310, LPERR01G27020, LPERR09G05050, LPERR02G09080, LPERR10G02030, LPERR02G07410, LPERR02G12750, LPERR11G01110, LPERR12G16400, LPERR05G00980, LPERR01G03900, LPERR02G25020, LPERR04G22640, LPERR06G20410, LPERR04G12920, LPERR11G11510, LPERR08G00420,
LPERR03G32910, LPERR01G39190, LPERR11G07410, LPERR02G23500, LPERR12G00300, LPERR07G19930, LPERR03G00910, EPlLPEG00000000032, LPERR01G11680, LPERR01G17470, LPERR10G00390, LPERR02G26450, LPERR11G06750, LPERR07G20570, LPERR05G10240, LPERR01G12080, LPERR08G00920, LPERR10G06380, LPERR07G11300, LPERR02G21090, LPERR09G10500, LPERR06G19740, LPERR06G19520, LPERR06G22020, LPERR11G03210,
LPERR03G05350, LPERR06G04640, LPERR05G14680, LPERR09G14460, LPERR06G07970, LPERR02G26950, LPERR01G16420, LPERR06G15140, LPERR02G29890, LPERR01G32840, LPERR03G22010, LPERR06G00920, LPERR01G37240, LPERR04G16080, EPlLPEG00000000619, LPERR01G13260, LPERR07G12640, LPERR02G01260, LPERR10G15590, LPERR03G32180, LPERR11G03820, LPERR08G10190, LPERR07G04620, LPERR04G21660, LPERR02G08130,
LPERR09G00230, LPERR01G12210, LPERR03G31820, LPERR09G06720, LPERR05G21150, LPERR01G01280, LPERR01G31100, LPERR01G16940, LPERR04G25010, LPERR06G20430, LPERR06G07650, LPERR02G26270, LPERR10G14690, LPERR10G13140, LPERR05G09480, LPERR04G02180, LPERR05G10680, LPERR12G15480, LPERR07G05530, LPERR03G23450, LPERR06G18470, LPERR03G33650, LPERR08G16220, LPERR06G05200, LPERR11G20320,
LPERR11G18210, LPERR08G04600, LPERR01G36040, LPERR02G23110, LPERR02G07830, LPERR06G08960, LPERR07G23170, LPERR01G22550, LPERR02G06680, LPERR01G36350, LPERR06G04190, LPERR07G05360, LPERR08G15180, LPERR12G05130, LPERR11G01600, LPERR11G17310, LPERR07G20060, LPERR06G16830, LPERR07G23760, LPERR12G11290, LPERR09G01280, LPERR11G04140, LPERR06G12850, LPERR07G01890, LPERR01G23960,
LPERR04G19910, LPERR04G15550, LPERR04G15630, LPERR02G17520, LPERR03G27970, LPERR03G32140, LPERR12G17110, LPERR05G07240, LPERR03G35250, LPERR08G06890, LPERR08G19090, LPERR07G20170, LPERR03G04700, LPERR11G07990, LPERR04G01350, LPERR01G08600, LPERR03G28910, LPERR02G27440, LPERR01G10540, LPERR01G27040, LPERR08G18710, LPERR04G04360, LPERR05G08810, LPERR02G09670, LPERR12G10260,
LPERR12G09590, LPERR02G23490, LPERR12G00960, LPERR10G10770, LPERR11G13120, LPERR02G02110, LPERR07G23460, LPERR10G12260, LPERR02G21800, LPERR08G02900, LPERR04G04120, LPERR12G10400, LPERR06G22490, LPERR07G18470, EPlLPEG00000001751, LPERR02G15380, LPERR09G12410, LPERR12G05330, LPERR11G03880, EPlLPEG00000000008, LPERR02G18140, LPERR03G19290, LPERR07G20240, LPERR04G08430, LPERR05G14210,
LPERR11G16230, LPERR01G15010, LPERR04G04820, LPERR07G10300, LPERR05G06530, LPERR04G21630, LPERR08G02540, LPERR11G03020, EPlLPEG00000001529, LPERR06G08980, LPERR10G06520, LPERR02G28530, EPlLPEG00000001664, LPERR04G04050, LPERR08G14150, LPERR01G05380, LPERR10G13960, LPERR01G02060, LPERR01G38070, LPERR12G10420, LPERR10G02570, LPERR06G06700, LPERR01G05340, LPERR01G20140, LPERR05G16530,
LPERR10G13300, LPERR02G12780, LPERR10G13650, LPERR03G23110, LPERR02G15570, LPERR12G11480, LPERR03G30100, LPERR09G13020, LPERR02G31160, LPERR05G11160, LPERR03G24620, LPERR10G04650, LPERR10G03720, LPERR10G12570, LPERR09G13910, LPERR02G00850, LPERR06G18230, LPERR08G10770, LPERR02G00580, LPERR02G24380, LPERR11G20180, LPERR04G00770, LPERR04G00320, LPERR06G21070, LPERR08G00870,
LPERR09G04380, LPERR09G07740, LPERR08G14890, LPERR02G25880, LPERR05G19710, LPERR03G11880, LPERR01G25830, LPERR05G18770, LPERR09G06470, LPERR03G19110, LPERR03G05610, LPERR12G01980, LPERR07G04750, LPERR06G03900, LPERR12G04270, LPERR11G00890, LPERR06G14980, LPERR08G14910, LPERR04G08320, LPERR08G00910, LPERR09G07450, LPERR04G25770, LPERR08G20140, LPERR02G15390, LPERR03G00350,
LPERR01G20400, LPERR10G09720, LPERR11G10520, LPERR05G06440, LPERR06G21160, LPERR07G07020, LPERR09G00790, LPERR04G19500, LPERR01G01850, LPERR12G11900, LPERR03G12420, LPERR03G04150, LPERR04G13710, LPERR12G07960, LPERR08G18070, LPERR12G05760, LPERR01G06840, LPERR05G20290, LPERR03G00880, LPERR02G16050, LPERR12G03550, LPERR07G08110, LPERR05G08190, LPERR07G00340, LPERR06G19770,
LPERR07G18950, LPERR01G01680, EPlLPEG00000000768, LPERR06G13640, LPERR03G19960, LPERR06G18920, LPERR08G15200, LPERR09G04690, LPERR02G13660, LPERR07G16820, LPERR10G08290, LPERR09G11380, LPERR02G15660, LPERR09G03690, LPERR03G27620, LPERR04G09050, LPERR08G19580, LPERR07G19520, LPERR04G23230, LPERR05G11550, LPERR02G26070, LPERR01G39700, LPERR05G11720, LPERR01G36580, LPERR01G12820,
LPERR01G05840, LPERR02G01010, LPERR08G12460, LPERR04G01790, LPERR07G11940, EPlLPEG00000001885, LPERR12G05300, LPERR08G08880, LPERR01G39110, LPERR09G15860, LPERR04G23080, LPERR02G05340, LPERR10G15090, LPERR03G22450, LPERR04G15730, LPERR03G29120, LPERR05G14840, LPERR11G04380, LPERR01G14980, LPERR03G01830, LPERR01G15340, LPERR05G23500, LPERR03G32800, LPERR03G04310, LPERR11G07170,
LPERR10G14470, LPERR03G18670, LPERR02G16450, LPERR12G08260, LPERR06G09280, LPERR08G13470, LPERR11G05150, LPERR06G23480, LPERR01G33500, LPERR03G21170, LPERR05G20730, LPERR03G07450, LPERR01G03220, LPERR04G01330, LPERR08G06470, LPERR06G09320, LPERR07G06480, LPERR08G07780, LPERR11G12110, LPERR07G15480, LPERR06G11630, LPERR01G01530, LPERR02G17710, LPERR01G16270, LPERR02G21350,
LPERR01G31960, LPERR02G02180, EPlLPEG00000000650, LPERR06G14470, LPERR04G07300, LPERR03G21380, LPERR01G29810, LPERR02G30830, LPERR10G13290, LPERR03G32610, LPERR09G14130, LPERR09G12590, LPERR08G03120, MED10, LPERR04G24360, LPERR09G04550, LPERR04G25870, LPERR12G04510, LPERR11G14110, LPERR06G01010, EPlLPEG00000001156, LPERR12G13730, LPERR01G37900, LPERR04G12850, LPERR07G12990,
LPERR04G07650, LPERR02G05880, LPERR11G02160, LPERR10G00990, LPERR01G33870, LPERR08G17670, LPERR08G18060, LPERR12G04920, LPERR09G01520, LPERR11G04560, LPERR06G18490, LPERR12G04020, LPERR05G08170, LPERR01G15620, LPERR07G12450, LPERR07G20990, LPERR02G30370, LPERR03G07480, LPERR09G07620, LPERR03G01170, LPERR02G00350, LPERR12G00390, LPERR11G06770, LPERR07G04930, LPERR06G00340,
LPERR04G10070, LPERR03G08070, LPERR12G05800, LPERR08G07230, LPERR08G19770, LPERR10G11480, LPERR07G07420, LPERR09G11680, LPERR02G09170, LPERR03G14140, LPERR04G07310, LPERR06G02030, LPERR03G14220, LPERR11G04080, LPERR09G03000, LPERR07G01460, LPERR01G25160, LPERR10G04670, LPERR05G03690, LPERR02G29000, LPERR12G04090, LPERR11G16640, LPERR07G12380, LPERR03G08380, LPERR06G12250,
LPERR04G02110, LPERR02G08030, LPERR01G05980, LPERR01G39520, LPERR12G05750, LPERR03G13080, LPERR06G09310, LPERR03G10270, LPERR10G03030, LPERR03G29130, LPERR11G14760, LPERR06G07140, LPERR01G36680, LPERR07G00660, LPERR10G13910, LPERR06G12990, LPERR03G06730, LPERR06G23370, LPERR08G19900, LPERR02G10740, LPERR01G07380, LPERR10G09090, LPERR01G15980, LPERR09G09040, LPERR07G04450,
LPERR03G06710, LPERR08G05990, LPERR03G32430, LPERR04G21290, LPERR08G17490, LPERR01G12170, LPERR01G38830, LPERR03G07580, LPERR10G00700, LPERR06G23640, LPERR05G14860, LPERR03G26820, LPERR07G02120, LPERR03G20800, LPERR11G02940, LPERR06G15020, LPERR02G17420, LPERR12G01400, LPERR02G08710, LPERR02G29910, LPERR06G03670, LPERR11G13850, LPERR02G07940, LPERR05G16930, LPERR01G07590,
LPERR04G05750, LPERR02G05830, LPERR01G19660, LPERR10G02440, LPERR05G04990, LPERR12G04340, LPERR07G01580, LPERR07G03040, LPERR01G32060, LPERR07G06770, LPERR05G08070, LPERR05G07880, LPERR11G02900, LPERR03G32650, LPERR02G10990, LPERR06G06120, LPERR03G04270, LPERR07G19890, LPERR12G06050, LPERR01G16320, LPERR03G04010, LPERR01G00490, LPERR05G21620, LPERR08G17330, LPERR08G15110,
LPERR01G10520, LPERR01G25630, LPERR10G09980, LPERR03G10870, LPERR06G13690, LPERR11G17290, LPERR03G35490, LPERR06G06270, LPERR11G17280, LPERR05G10400, LPERR07G07210, LPERR04G16570, LPERR04G06850, EPlLPEG00000001790, LPERR03G00770, LPERR03G16370, LPERR07G10110, LPERR04G21490, LPERR11G08150, LPERR07G04230, LPERR09G03490, LPERR06G23120, LPERR03G04830, LPERR04G23780, LPERR11G14960,
LPERR11G06440, LPERR01G29070, LPERR09G11200, LPERR08G02470, LPERR02G00010, LPERR03G27810, LPERR04G26130, LPERR07G18940, LPERR05G10270, LPERR12G16710, LPERR06G21990, LPERR06G07720, LPERR03G23000, LPERR03G22530, LPERR01G00210, LPERR03G18970, LPERR05G22990, LPERR11G20020, LPERR01G05060, LPERR02G29100, LPERR08G17120, LPERR01G20040, LPERR05G11230, LPERR09G02240, LPERR07G04120,
LPERR06G21630, LPERR08G15750, LPERR05G02640, LPERR08G11740, LPERR07G03770, LPERR04G16450, LPERR01G02800, LPERR05G02120, LPERR05G04470, LPERR03G21120, LPERR11G00530, LPERR02G30460, LPERR08G12780, LPERR04G02010, LPERR03G18570, LPERR08G05030, LPERR05G21540, LPERR10G06470, LPERR02G22950, LPERR11G16010, LPERR05G20690, LPERR10G02850, LPERR02G00260, LPERR07G21880, LPERR12G00610,
LPERR05G05110, LPERR04G00690, LPERR04G14120, LPERR02G05100, LPERR06G02790, LPERR06G01870, LPERR06G14700, LPERR12G03450, LPERR02G09960, LPERR05G22330, LPERR03G08620, LPERR01G15450, LPERR07G06030, LPERR09G14100, LPERR11G05790, LPERR02G07120, EPlLPEG00000001100, LPERR03G35790, LPERR11G02820, LPERR03G17200, LPERR10G05370, LPERR04G20040, LPERR08G00140, LPERR02G03140, LPERR02G10440,
LPERR05G03240, LPERR01G39100, LPERR08G17940, LPERR08G19300, LPERR01G15440, LPERR05G23340, LPERR06G00850, LPERR02G29070, LPERR01G04480, LPERR05G15830, LPERR02G19980, LPERR02G03430, LPERR01G08350, LPERR06G06370, LPERR11G14910, LPERR11G01280, LPERR01G02330, LPERR12G01710, LPERR06G22240, LPERR04G13010, LPERR01G02500, LPERR10G10660, LPERR05G01670, LPERR05G19850, LPERR10G10130,
LPERR11G19040, LPERR04G20950, LPERR06G17410, LPERR01G21600, LPERR07G10130, LPERR03G24420, LPERR12G13750, LPERR09G13400, LPERR03G05180, LPERR06G15330, LPERR06G01380, LPERR08G01360, LPERR03G10800, LPERR12G13630, LPERR12G14290, LPERR06G01180, LPERR07G06920, LPERR07G24260, LPERR12G11520, LPERR09G04560, LPERR05G11850, LPERR08G10420, LPERR02G06130, LPERR02G28230, LPERR02G09680,
LPERR07G24170, LPERR03G28620, LPERR05G16380, EPlLPEG00000001923, LPERR02G03590, LPERR06G10670, LPERR01G02310, LPERR08G12410, EPlLPEG00000000218, LPERR02G24740, LPERR03G25440, LPERR10G13550, LPERR02G03500, LPERR10G05840, LPERR05G02270, LPERR07G23360, LPERR06G17050, LPERR12G03040, LPERR04G21820, LPERR02G31180, LPERR08G03410, LPERR03G05550, LPERR11G15360, LPERR03G03970, LPERR12G01920,
LPERR04G10950, LPERR12G12480, LPERR07G02270, LPERR12G05200, LPERR07G08840, LPERR08G07560, LPERR09G01220, LPERR01G38080, LPERR06G15530, LPERR06G22570, LPERR09G08910, LPERR05G21510, LPERR04G21130, LPERR08G04080, LPERR12G15130, LPERR10G08910, LPERR01G10700, LPERR05G23000, LPERR04G16400, LPERR04G16560, LPERR09G06970, LPERR04G10810, LPERR12G10060, LPERR01G31010, LPERR05G20350,
LPERR06G20480, LPERR01G16570, LPERR07G11830, LPERR05G11790, LPERR03G26980, LPERR01G09500, LPERR07G08120, LPERR08G17850, LPERR02G24960, EPlLPEG00000000792, LPERR01G33110, LPERR02G19460, LPERR04G02230, LPERR01G28830, LPERR03G13300, LPERR03G19820, LPERR01G38430, LPERR07G22910, LPERR10G15330, LPERR01G39600, LPERR01G09530, LPERR07G03110, EPlLPEG00000000778, LPERR01G26900, LPERR01G08510,
LPERR03G28400, LPERR03G26880, LPERR09G03780, LPERR06G10810, LPERR04G09070, LPERR07G08330, LPERR09G05440, LPERR04G10640, EPlLPEG00000000026, LPERR03G25530, LPERR09G15960, LPERR01G17080, LPERR08G06500, LPERR09G02550, LPERR02G06610, LPERR11G00420, LPERR02G28190, LPERR04G15140, EPlLPEG00000001674, LPERR05G03440, LPERR02G23710, LPERR01G01080, LPERR06G18860, LPERR01G23810, LPERR03G12340,
LPERR06G13160, LPERR01G07680, LPERR06G14460, LPERR08G12270, LPERR08G12050, LPERR05G03280, LPERR01G31600, LPERR11G00520, LPERR10G06400, LPERR04G16910, LPERR01G37580, LPERR07G21570, LPERR05G03740, LPERR03G04370, LPERR09G11000, LPERR10G02350, LPERR03G28170, LPERR02G28440, LPERR04G12180, LPERR05G05380, LPERR04G11940, LPERR11G04300, LPERR05G12380, LPERR08G18680, LPERR02G11670,
LPERR06G16310, LPERR04G18870, LPERR04G21180, LPERR02G25570, LPERR08G10670, LPERR03G17860, LPERR07G14370, LPERR06G05970, LPERR03G00100, LPERR06G04960, LPERR07G08080, LPERR01G21310, LPERR07G09260, LPERR08G17680, LPERR10G09270, LPERR06G01630, LPERR09G14530, LPERR03G35780, LPERR02G31300, LPERR01G03760, LPERR08G20750, LPERR06G00970, LPERR08G14780, LPERR01G31130, LPERR04G14220,
LPERR01G11420, LPERR04G04460, LPERR12G14850, LPERR06G23190, LPERR02G13690, LPERR09G11880, LPERR03G03530, LPERR07G09680, LPERR11G05060, LPERR11G00480, LPERR04G15120, LPERR11G09060, LPERR02G03620, LPERR09G13180, LPERR11G03270, LPERR10G10920, LPERR10G10140, LPERR12G15620, LPERR02G17380, LPERR12G16210, LPERR01G20060, LPERR04G12690, LPERR10G06340, LPERR12G16370, LPERR09G09850,
LPERR07G05760, LPERR07G20270, LPERR04G19410, LPERR05G10020, LPERR07G09120, LPERR04G07780, LPERR01G23210, LPERR07G09250, LPERR12G09180, LPERR03G33340, LPERR02G29650, LPERR01G20990, LPERR10G08510, LPERR02G26670, LPERR07G03640, LPERR08G19360, LPERR09G06690, LPERR01G22270, LPERR08G12610, LPERR09G04010, LPERR02G00210, LPERR04G01770, LPERR02G30230, LPERR09G01330, EPlLPEG00000000632,
LPERR09G10960, LPERR05G20310, LPERR01G39740, LPERR06G08310, LPERR08G18300, LPERR03G05390, LPERR05G16050, LPERR11G18600, LPERR01G04780, LPERR11G03070, EPlLPEG00000001176, LPERR03G24480, LPERR04G25530, LPERR02G25920, LPERR02G00560, LPERR05G18210, LPERR09G15260, LPERR12G11590, LPERR12G16470, LPERR09G02660, LPERR11G19110, LPERR06G18680, LPERR12G16300, LPERR08G07950, LPERR02G02300,
LPERR02G23220, LPERR02G12610, LPERR03G22540, LPERR05G23920, LPERR06G03480, LPERR03G19830, LPERR08G16520, LPERR11G15090, LPERR06G08660, LPERR07G08360, LPERR01G35250, LPERR01G05050, LPERR08G04570, LPERR03G25030, LPERR03G08950, LPERR04G05690, LPERR07G18630, LPERR06G13630, LPERR01G27390, LPERR07G17960, LPERR12G14870, LPERR02G21870, LPERR05G11250, EPlLPEG00000000142, LPERR02G12280,
LPERR02G13290, LPERR04G08620, LPERR04G25320, LPERR01G00450, LPERR07G13750, LPERR01G18330, LPERR09G06800, LPERR11G09210, LPERR03G28290, LPERR01G27840, LPERR03G06010, LPERR12G02330, LPERR12G03360, LPERR12G13600, LPERR09G05430, LPERR06G23580, LPERR06G18720, LPERR01G02380, LPERR01G08110, LPERR07G01160, LPERR09G03650, LPERR03G25920, LPERR02G10010, LPERR01G31660, LPERR07G00100,
LPERR08G20470, LPERR04G06570, LPERR08G16610, EPlLPEG00000001104, LPERR06G04970, LPERR12G00660, LPERR01G16350, LPERR06G02210, LPERR06G12500, LPERR12G01950, LPERR03G14060, LPERR01G39890, LPERR09G13230, LPERR06G21460, LPERR03G17770, LPERR03G15260, LPERR06G03020, LPERR03G22060, LPERR04G17990, LPERR01G05810, LPERR12G01340, LPERR02G30390, LPERR12G04140, LPERR08G19270, LPERR01G27680,
LPERR07G15420, LPERR10G10990, LPERR01G26440, LPERR09G05320, LPERR01G04160, LPERR09G04610, LPERR12G15570, LPERR02G07910, LPERR12G00450, LPERR07G14260, LPERR04G16580, LPERR07G03170, LPERR11G05770, LPERR01G21460, LPERR07G22030, LPERR05G18220, LPERR09G00830, LPERR08G17000, LPERR07G11800, LPERR11G00550, LPERR07G00330, LPERR03G28300, LPERR12G04240, LPERR03G23430, LPERR11G19570,
LPERR07G02830, LPERR01G26040, LPERR02G19240, LPERR09G12420, LPERR11G18840, LPERR01G29390, LPERR07G18540, LPERR11G06080, LPERR10G01810, LPERR11G13050, LPERR04G04250, LPERR05G08120, LPERR11G18960, EPlLPEG00000000317, LPERR09G11150, LPERR02G31600, LPERR05G09530, LPERR01G28630, LPERR09G14140, LPERR01G08120, LPERR03G18600, LPERR01G15320, LPERR11G08000, LPERR06G05750, LPERR12G15980,
LPERR02G01830, LPERR12G01740, LPERR06G06010, LPERR09G11140, LPERR02G10910, LPERR01G27250, EPlLPEG00000001073, LPERR02G14170, LPERR08G10400, LPERR11G05650, LPERR08G02560, LPERR03G13900, LPERR08G07750, LPERR11G06840, LPERR03G32830, EPlLPEG00000001771, LPERR01G02950, LPERR03G32270, LPERR12G05160, LPERR02G13280, LPERR06G12330, LPERR05G12500, LPERR12G05630, LPERR07G12390, LPERR02G15710,
LPERR03G00270, LPERR04G11550, LPERR10G00930, LPERR01G14860, LPERR10G07270, LPERR01G25090, LPERR07G06910, LPERR01G17720, LPERR02G23560, LPERR06G11620, LPERR03G02300, LPERR03G14470, LPERR09G13060, LPERR12G11190, LPERR10G11090, LPERR07G13840, LPERR08G03490, LPERR05G19720, LPERR06G21690, LPERR08G00440, LPERR03G20440, LPERR05G02020, LPERR03G08330, LPERR12G08950, LPERR03G35400,
LPERR04G08880, LPERR02G12790, LPERR01G30060, LPERR04G04700, LPERR08G05780, LPERR11G09200, LPERR02G15650, LPERR12G09930, LPERR01G06560, LPERR03G15890, LPERR05G12520, LPERR09G13570, LPERR04G04440, LPERR09G01610, LPERR09G01760, LPERR02G02290, LPERR11G01210, LPERR03G22940, LPERR05G17490, LPERR10G10910, LPERR07G05190, LPERR06G02480, LPERR07G15460, LPERR12G03400, LPERR11G09600,
LPERR08G06240, LPERR02G13590, LPERR09G06540, LPERR01G01770, LPERR01G01420, LPERR06G15900, LPERR05G00590, LPERR01G39130, LPERR04G06830, LPERR01G26580, LPERR03G20040, LPERR07G23230, LPERR12G03870, LPERR05G19470, LPERR01G03920, LPERR03G05780, LPERR08G17610, LPERR06G04830, LPERR03G01940, LPERR03G08920, LPERR07G17310, LPERR10G05880, LPERR05G22720, LPERR11G12830, LPERR04G07340,
LPERR11G14610, LPERR07G00890, LPERR03G15960, LPERR03G14000, EPlLPEG00000000070, LPERR02G01380, LPERR12G15460, LPERR02G16830, LPERR03G07560, LPERR06G13470, LPERR01G31990, LPERR08G10630, LPERR06G04020, LPERR09G08500, LPERR10G15470, LPERR02G02070, LPERR01G05860, LPERR07G21490, LPERR07G01480, LPERR12G11980, EPlLPEG00000000763, LPERR08G13930, LPERR01G40100, LPERR10G01270, LPERR04G09290,
LPERR08G06920, LPERR10G00940, LPERR02G25780, EPlLPEG00000000719, LPERR06G14950, LPERR01G00520, LPERR03G06250, LPERR08G20800, LPERR06G20790, LPERR01G29880, LPERR01G02750, LPERR08G19260, LPERR12G12830, LPERR03G08830, LPERR01G19440, LPERR09G10360, LPERR04G12800, LPERR09G00880, EPlLPEG00000000115, LPERR09G04040, LPERR03G29100, LPERR02G06320, LPERR02G25520, LPERR03G09120, LPERR03G34320,
LPERR02G20570, LPERR12G06240, LPERR10G05930, LPERR08G20360, LPERR08G14400, LPERR03G18430, LPERR04G24090, LPERR09G13320, LPERR01G24570, LPERR11G12440, LPERR03G22740, LPERR05G03940, LPERR05G20600, LPERR03G17600, LPERR03G15650, LPERR08G17070, LPERR03G18000, LPERR01G21410, LPERR03G30380, LPERR07G04530, LPERR01G18040, LPERR09G10660, LPERR03G22310, LPERR04G00630, LPERR01G30160,
LPERR02G23170, LPERR02G03100, LPERR05G16670, LPERR01G06260, LPERR11G14160, LPERR10G00520, LPERR04G07730, LPERR09G14910, LPERR08G16040, LPERR05G03810, LPERR10G06090, LPERR03G34790, LPERR08G08340, LPERR03G26000, LPERR04G25760, LPERR06G19290, EPlLPEG00000001291, LPERR12G03660, LPERR06G17780, LPERR05G00400, LPERR05G09550, LPERR04G00060, LPERR05G09500, LPERR04G03580, LPERR07G06860,
LPERR01G37920, LPERR12G13900, LPERR08G10610, LPERR11G07340, LPERR10G13810, LPERR04G04930, LPERR01G01200, LPERR03G19920, EPlLPEG00000001644, LPERR10G13890, LPERR07G23320, LPERR09G13250, LPERR08G15050, LPERR03G28720, LPERR09G16260, LPERR05G21870, LPERR08G13350, LPERR05G20050, LPERR11G15610, LPERR12G03290, LPERR05G13950, LPERR06G10050, LPERR03G29690, LPERR10G06710, LPERR12G00210,
LPERR01G27660, LPERR05G00370, LPERR01G19690, LPERR01G07210, LPERR09G06360, LPERR09G09790, LPERR04G20330, LPERR03G28460, LPERR05G23840, LPERR02G04450, LPERR11G08830, LPERR03G22970, LPERR03G25500, LPERR06G00450, LPERR04G08470, LPERR07G22780, LPERR06G16850, LPERR11G11780, LPERR01G01350, LPERR04G24540, LPERR06G11600, LPERR05G05840, LPERR10G07780, LPERR06G22380, LPERR08G09280,
LPERR02G17940, LPERR06G00270, LPERR01G37200, LPERR01G30700, LPERR08G03090, LPERR05G08670, LPERR01G00540, LPERR03G18580, LPERR12G10070, LPERR08G17690, LPERR12G09400, LPERR02G26280, LPERR05G22170, LPERR01G17860, LPERR01G18120, LPERR05G18410, LPERR05G19820, LPERR07G01540, LPERR03G10720, LPERR06G03530, LPERR03G19800, LPERR01G04770, LPERR09G12140, LPERR07G00310, LPERR06G03430,
LPERR07G12400, LPERR02G27480, LPERR08G07820, LPERR09G02890, LPERR01G20730, LPERR02G09430, LPERR06G19860, LPERR01G31580, LPERR06G01210, LPERR10G06920, LPERR02G17390, LPERR04G10470, LPERR02G30840, LPERR05G05860, LPERR07G04070, LPERR03G19370, LPERR12G15020, LPERR07G06100, LPERR08G03560, LPERR04G22950, LPERR05G12230, LPERR08G19020, LPERR01G11140, LPERR12G13360, LPERR10G08340,
LPERR01G36140, LPERR06G16710, LPERR02G11860, LPERR01G09790, LPERR01G15960, LPERR11G00410, LPERR02G21100, LPERR11G14730, LPERR01G11970, LPERR10G04060, LPERR07G00580, LPERR04G08960, LPERR03G04110, LPERR03G21760, LPERR04G04480, LPERR05G19440, LPERR11G13400, LPERR07G08510, LPERR01G22450, LPERR06G01560, LPERR09G10470, LPERR10G01580, LPERR05G08210, LPERR04G17950, LPERR01G38510,
LPERR04G23750, LPERR10G06010, LPERR06G17830, LPERR05G06090, LPERR10G02100, LPERR01G28760, LPERR05G00380, LPERR03G15660, LPERR12G10200, LPERR01G35010, LPERR01G07340, LPERR05G18270, LPERR04G14580, LPERR02G15540, LPERR09G00950, LPERR01G05560, LPERR01G13770, LPERR12G09110, LPERR12G04010, LPERR12G15850, LPERR03G02600, LPERR10G14220, LPERR05G09130, LPERR11G00110, LPERR12G17130,
LPERR11G10310, LPERR09G08400, LPERR11G11430, LPERR03G32940, LPERR10G00580, LPERR01G00160, LPERR05G10200, LPERR07G23270, LPERR07G03760, LPERR06G20540, LPERR01G26280, LPERR08G20270, LPERR08G07600, LPERR09G07880, LPERR02G22320, LPERR02G04060, LPERR08G01450, LPERR03G18420, LPERR05G20420, LPERR09G04540, LPERR08G16080, LPERR02G08640, LPERR05G07900, LPERR05G09100, LPERR06G04110,
LPERR04G17040, LPERR06G17500, LPERR02G28700, LPERR11G08540, LPERR01G13180, LPERR07G12110, LPERR05G14870, LPERR01G20240, LPERR11G08520, LPERR06G23690, LPERR06G02150, LPERR01G01260, LPERR12G02940, LPERR03G13320, LPERR01G01940, LPERR09G06610, LPERR02G09440, LPERR03G28100, LPERR01G17190, LPERR05G23600, LPERR02G05980, LPERR12G12780, LPERR11G18070, LPERR05G11730, LPERR12G12020,
LPERR08G16660, LPERR03G00370, LPERR07G05060, LPERR11G15230, LPERR05G11100, LPERR12G14120, LPERR02G06890, LPERR02G14240, LPERR02G31430, LPERR09G10130, LPERR05G16510, LPERR03G29110, LPERR12G03650, LPERR12G14400, LPERR11G14320, LPERR01G13600, LPERR01G28810, LPERR02G26980, LPERR08G00210, LPERR11G15730, LPERR03G05870, LPERR08G18670, LPERR01G04090, LPERR04G09250, LPERR04G11630,
LPERR04G23030, LPERR09G12930, LPERR01G07910, LPERR08G03990, LPERR01G16610, LPERR06G21080, EPlLPEG00000000772, LPERR03G30020, LPERR01G34640, LPERR12G00070, LPERR04G07200, LPERR05G19510, LPERR10G08710, LPERR11G07260, EPlLPEG00000000034, LPERR06G23160, LPERR12G13510, LPERR07G18500, LPERR07G23500, LPERR04G09040, LPERR03G05920, LPERR07G22340, LPERR02G08700, LPERR02G02770, LPERR02G14120,
LPERR01G09110, LPERR09G13870, LPERR08G19330, LPERR03G06050, LPERR01G07020, LPERR10G01770, LPERR03G27440, LPERR09G13930, LPERR12G01310, LPERR12G05880, LPERR01G36810, LPERR06G08450, LPERR11G03150, LPERR09G06520, LPERR03G29060, LPERR08G16860, LPERR09G00910, LPERR06G00110, LPERR04G25330, LPERR05G08320, LPERR03G28240, LPERR05G20130, EPlLPEG00000000284, LPERR08G07720, LPERR11G04720,
LPERR03G25690, LPERR12G04500, LPERR01G05420, LPERR06G13540, LPERR12G15430, LPERR03G17000, LPERR05G21070, LPERR04G20680, LPERR05G01750, EPlLPEG00000001296, LPERR08G11140, LPERR09G08280, LPERR03G02920, LPERR10G10330, LPERR12G00430, LPERR11G20110, LPERR02G12500, LPERR11G10820, LPERR03G02350, LPERR11G13690, LPERR06G02670, LPERR06G05820, LPERR07G14530, LPERR10G09750, LPERR01G39800,
LPERR06G07870, LPERR06G05140, LPERR12G06380, LPERR10G07960, LPERR01G13590, LPERR12G02590, LPERR02G06170, LPERR01G04000, LPERR04G14100, EPlLPEG00000000254, LPERR12G00620, LPERR07G23220, LPERR07G01170, LPERR05G23580, LPERR11G19130, LPERR08G18270, LPERR02G29550, LPERR06G19850, LPERR04G19220, EPlLPEG00000001077, LPERR04G18030, LPERR06G02450, LPERR11G04310, LPERR03G21350, LPERR01G38450,
LPERR01G22710, LPERR02G29960, LPERR05G10920, LPERR03G03040, LPERR06G10340, LPERR05G01860, LPERR04G14570, LPERR08G18500, LPERR06G20240, LPERR05G09270, LPERR06G15450, EPlLPEG00000000217, LPERR09G14120, LPERR04G05190, LPERR07G15470, LPERR01G11530, LPERR04G03610, LPERR08G08950, LPERR03G23060, LPERR01G39420, LPERR04G11720, LPERR03G11440, LPERR03G16660, LPERR11G16610, MLO,
LPERR09G15570, LPERR06G15120, LPERR09G12670, LPERR07G11490, LPERR04G26300, LPERR01G13570, LPERR06G11700, LPERR06G17460, LPERR02G29330, LPERR05G15160, LPERR04G11950, LPERR03G29760, LPERR01G01780, LPERR12G01700, LPERR04G22500, LPERR11G04650, LPERR10G12620, EPlLPEG00000000817, LPERR08G13490, LPERR10G12310, LPERR01G10480, LPERR01G09800, LPERR08G07840, LPERR06G04560, LPERR01G03410,
LPERR06G21840, LPERR08G01680, LPERR09G10700, LPERR02G19190, LPERR07G06540, LPERR03G32380, LPERR07G18560, LPERR02G22680, LPERR04G12630, LPERR11G06430, LPERR02G01410, LPERR02G10270, LPERR06G00930, EPlLPEG00000001055, LPERR03G14880, LPERR11G02200, LPERR03G22810, LPERR06G19330, LPERR04G16630, LPERR01G12500, LPERR02G01650, LPERR03G28850, LPERR07G11820, LPERR02G27850, LPERR03G26690,
LPERR12G09820, LPERR10G04270, LPERR06G04660, LPERR11G17910, LPERR07G14070, LPERR08G12560, LPERR01G12330, EPlLPEG00000001489, LPERR12G07920, LPERR02G08140, LPERR09G16490, LPERR03G31780, LPERR03G15720, LPERR01G40190, LPERR10G09490, LPERR04G18660, LPERR04G16180, LPERR05G16600, LPERR06G22990, LPERR05G05170, LPERR02G14190, LPERR06G03570, LPERR05G06490, LPERR10G12210, LPERR01G33830,
LPERR02G07750, LPERR05G09540, LPERR11G14810, LPERR03G07880, LPERR02G08010, LPERR02G09950, LPERR02G19410, LPERR04G07530, LPERR08G18130, LPERR03G18620, LPERR05G01870, LPERR09G00940, LPERR07G01150, LPERR11G07380, LPERR01G36850, LPERR03G29200, LPERR08G07650, LPERR02G13050, EPlLPEG00000000203, LPERR03G18640, LPERR06G08350, LPERR11G07320, LPERR02G18240, LPERR09G12180, LPERR07G15880,
LPERR10G05660, LPERR11G20350, LPERR03G02040, LPERR03G31510, LPERR04G24590, LPERR03G33050, LPERR01G20230, LPERR11G05510, LPERR12G06510, LPERR07G13210, LPERR09G00450, LPERR04G13140, LPERR10G04090, LPERR02G19730, LPERR09G07830, LPERR10G05380, LPERR03G35350, LPERR11G04490, LPERR01G02560, LPERR07G18570, LPERR12G01460, LPERR02G28970, LPERR04G13380, LPERR11G03690, LPERR09G16450,
LPERR11G20230, LPERR05G09430, LPERR01G30680, LPERR01G39860, LPERR06G11050, LPERR01G35880, LPERR07G18910, LPERR01G07710, LPERR10G02480, LPERR07G23300, LPERR12G03060, LPERR08G11560, LPERR07G14100, LPERR06G14480, LPERR02G02390, LPERR10G07060, LPERR11G00500, LPERR02G27110, LPERR02G00380, LPERR11G12780, LPERR01G25950, LPERR11G18220, LPERR03G13220, LPERR12G14860, LPERR12G00200,
LPERR08G12770, LPERR07G08580, LPERR08G20370, LPERR02G12800, LPERR01G13200, LPERR02G13730, LPERR05G13750, LPERR02G22830, LPERR01G14410, LPERR03G19020, LPERR11G06780, LPERR03G13090, LPERR02G10760, LPERR05G05940, LPERR02G26250, LPERR01G00320, LPERR07G03870, LPERR05G15260, EPlLPEG00000001081, LPERR08G04740, LPERR02G10960, LPERR05G21260, LPERR12G16530, LPERR01G27930, LPERR02G19490,
LPERR09G00680, LPERR08G11980, LPERR05G20540, LPERR03G28110, LPERR05G09900, LPERR12G16060, LPERR08G19320, LPERR12G04160, LPERR02G07660, LPERR08G17020, LPERR12G05930, LPERR03G27290, LPERR07G12430, LPERR09G12060, LPERR07G00880, EPlLPEG00000000232, LPERR01G01450, LPERR02G30540, LPERR06G15430, LPERR07G14140, LPERR01G19640, LPERR05G11140, LPERR11G09040, LPERR03G31590, LPERR07G05200,
LPERR05G15520, LPERR01G19540, LPERR02G12410, LPERR06G11850, LPERR04G10210, LPERR12G09580, LPERR07G15750, LPERR03G09860, LPERR02G17560, LPERR02G17440, LPERR06G10210, LPERR09G05810, LPERR11G01130, LPERR04G16350, LPERR02G25820, LPERR10G08900, LPERR12G10600, LPERR05G01830, LPERR06G09620, LPERR05G09710, LPERR01G30390, LPERR01G17820, LPERR01G12480, LPERR03G34630, LPERR01G30130,
LPERR04G04630, LPERR08G04280, LPERR09G00010, LPERR03G32060, LPERR03G27230, LPERR10G10260, LPERR01G12290, LPERR05G23150, LPERR09G08150, LPERR08G01410, LPERR03G05380, LPERR07G19410, LPERR07G09620, LPERR01G06980, LPERR08G19040, LPERR01G23000, LPERR01G33540, LPERR02G15140, LPERR11G07570, LPERR06G22810, LPERR09G07540, LPERR06G18350, LPERR06G17210, LPERR03G02030, LPERR01G13560,
LPERR05G17900, LPERR07G19460, LPERR12G05940, LPERR03G04050, LPERR05G03970, LPERR02G04600, LPERR04G06510, LPERR06G07240, LPERR04G10350, LPERR11G20310, LPERR02G15180, LPERR04G20990, LPERR06G14620, LPERR02G31380, LPERR03G34930, LPERR01G24940, LPERR07G16890, EPlLPEG00000000149, LPERR07G13300, LPERR05G20170, LPERR04G12050, LPERR03G06810, LPERR04G18720, LPERR04G15920, LPERR08G05800,
LPERR06G12350, LPERR04G01640, LPERR05G12170, LPERR01G08000, LPERR05G19600, LPERR08G04380, LPERR06G04740, LPERR07G15740, LPERR01G30980, LPERR05G16840, LPERR11G18650, LPERR12G16240, LPERR03G18540, LPERR10G13790, LPERR08G05140, LPERR07G03790, LPERR05G21000, LPERR03G26630, LPERR01G37610, LPERR05G06510, LPERR02G17110, EPlLPEG00000000184, LPERR01G35540, LPERR02G17030, LPERR03G11350,
LPERR06G03050, LPERR03G12150, LPERR01G02920, LPERR07G06280, LPERR02G15240, LPERR03G10770, LPERR02G15200, LPERR10G03190, LPERR11G19210, LPERR06G13730, LPERR03G05850, LPERR01G33620, EPlLPEG00000000122, LPERR01G10690, LPERR03G20820, LPERR07G14910, LPERR10G01950, LPERR04G10030, LPERR12G03430, LPERR03G18630, LPERR02G05510, LPERR07G19750, EPlLPEG00000001234, LPERR10G04010, LPERR11G14990,
LPERR10G12200, EPlLPEG00000001059, LPERR05G11700, LPERR08G19660, LPERR05G05250, LPERR02G16630, LPERR12G16620, LPERR04G21570, LPERR01G35280, LPERR10G15630, LPERR06G03690, LPERR03G26520, LPERR06G04250, LPERR02G05920, LPERR01G25360, LPERR05G08140, LPERR09G15700, LPERR03G00750, LPERR12G16840, LPERR09G10740, LPERR10G14390, LPERR08G05720, LPERR02G09370, LPERR09G13660, LPERR07G06600,
LPERR10G11820, LPERR06G04880, LPERR01G38920, LPERR07G07330, LPERR04G11130, LPERR03G15480, LPERR07G19250, LPERR06G19020, LPERR07G05980, LPERR05G00680, LPERR03G31470, LPERR03G02390, LPERR05G09470, LPERR05G16150, LPERR01G04510, LPERR02G08230, LPERR02G25660, LPERR03G02590, LPERR11G09950, LPERR12G09170, LPERR05G01070, LPERR12G05030, LPERR12G10970, LPERR03G13000, LPERR03G28010,
LPERR05G20480, LPERR11G16240, LPERR04G16160, LPERR09G13170, LPERR12G04760, LPERR09G08410, LPERR02G10720, LPERR01G08780, LPERR12G01370, LPERR10G00760, LPERR06G00760, LPERR08G00730, LPERR11G04900, LPERR08G14390, LPERR12G02850, LPERR08G07700, LPERR01G33990, LPERR03G16750, LPERR03G35580, LPERR01G32140, LPERR12G11710, LPERR10G12940, LPERR11G10250, LPERR12G11860, EPlLPEG00000001870
